Organism: Homo sapiens
Source: HumanCyc 17.1
This pathway was predicted computationally in this organism.

Reaction steps:
1. bicarbonate + propanoyl-CoA + ATP <=> ADP + (S)-methylmalonyl-CoA + H+ + phosphate (EC 6.4.1.3)
   enzyme: propionyl-CoA carboxylase, encoded by PCCA + PCCB
2. (S)-methylmalonyl-CoA => (R)-methylmalonyl-CoA (EC 5.1.99.1)
   enzyme: Methylmalonyl-CoA epimerase, mitochondrial, encoded by MCEE
3. (R)-methylmalonyl-CoA <=> succinyl-CoA (EC 5.4.99.2)
   enzyme: Methylmalonyl-CoA mutase, mitochondrial, encoded by MMUT; located in mitochondrion

Genes (4): PCCA, PCCB, MCEE, MMUT

The pathway described above is: methylmalonyl pathway

Identifier: PROPIONMET-PWY
Pathway class: Propanoate Degradation
Evidence: computational
